EMBL GEMs Brevinema andersonii ATCC 43811: Fatty acid synthesis
Organism: Brevinema andersonii ATCC 43811
3 reactions and 2 genes.
The model file names no subsystems; reactions are grouped by the subsystem or pathway that their identifiers have in BiGG, VMH, KEGG or MetaCyc, so a group may be only a fragment of its pathway.

1. B-ketoacyl synthetase (octadecanoate), EC 2.3.1.41
   Acetyl-CoA + 23 H+ + 8 Malonyl-CoA + 16 NADPH → 8 CO2 + 9 CoA + 7 H2O + 16 NADP+ + Octadecanoate (n-C18:0)  (cytosol)
   Genes: WP_092317814.1 and WP_092317826.1

2. B-ketoacyl synthetase (n-C18:1)
   Acetyl-CoA + 22 H+ + 8 Malonyl-CoA + 15 NADPH → 8 CO2 + 9 CoA + 7 H2O + 15 NADP+ + Octadecenoate (n-C18:1)  (cytosol)
   Genes: WP_092317814.1 and WP_092317826.1

3. B-ketoacyl synthetase (n-C16:1)
   Acetyl-CoA + 19 H+ + 7 Malonyl-CoA + 13 NADPH → 7 CO2 + 8 CoA + 6 H2O + Hexadecenoate (n-C16:1) + 13 NADP+  (cytosol)
   Genes: WP_092317814.1 and WP_092317826.1

Genes: WP_092317814.1, WP_092317826.1